A KEGG organism pathway
Organism: Chiloscyllium plagiosum (whitespotted bambooshark) (Eukaryotes > Animals > other Vertebrates > Cartilaginous fishes)
Derived from the reference map by orthology, which does not show that the pathway is active here.

Reaction sequence 1:
(1) D-Glucose 1-phosphate => UDP-glucose. UTP + D-Glucose 1-phosphate <=> Diphosphate + UDP-glucose (R00289, EC 2.7.7.9). Catalysed by UTP--glucose-1-phosphate uridylyltransferase: ugp2b (122553138).
(2) UDP-glucose => UDP-glucuronate. UDP-glucose + H2O + 2 NAD+ <=> UDP-glucuronate + 2 NADH + 2 H+ (R00286, EC 1.1.1.22). Catalysed by UDPglucose 6-dehydrogenase: 122556434, ugdh (122551159).
(3) UDP-glucuronate <=> beta-D-Glucuronoside. UDP-glucuronate + ROH <=> UDP + beta-D-Glucuronoside (R01383, EC 2.4.1.17). Catalysed by glucuronosyltransferase: 122556861, 122540942, 122540943, 122540944, 122540945, 122540946, 122540948, 122551392, 122551393, ugt2a5 (122565115), 122542355.
(4) beta-D-Glucuronoside => D-Glucuronate. H2O + beta-D-Glucuronoside <=> D-Glucuronate + Alcohol (R01478, EC 3.2.1.31). Catalysed by beta-glucuronidase: gusb (122564074); klotho: kl (122550796).
(5) D-Glucuronate <=> L-Gulonate. L-Gulonate + NADP+ <=> D-Glucuronate + NADPH + H+ (R01481, EC 1.1.1.2). Catalysed by alcohol dehydrogenase (NADP+): akr1a1b (122554306), akr1a1a (122548885).
(6) L-Gulonate <=> L-Gulono-1,4-lactone. L-Gulono-1,4-lactone + H2O <=> L-Gulonate (R02933, EC 3.1.1.17). Catalysed by gluconolactonase: 122550899, 122550900.
(7) L-Gulono-1,4-lactone => Ascorbate. L-Gulono-1,4-lactone + Oxygen <=> L-xylo-Hexulonolactone + Hydrogen peroxide (R03184, EC 1.1.3.8). Catalysed by L-gulonolactone oxidase: 122552567. Then: Ascorbate <=> L-xylo-Hexulonolactone (R00647). Non-enzymatic. Alternatively: L-Gulono-1,4-lactone + Oxygen <=> Ascorbate + Hydrogen peroxide (R10053, EC 1.1.3.8). Catalysed by L-gulonolactone oxidase: 122552567.

Reaction sequence 2 (genes listed for only part of it):
(1) myo-Inositol => D-Glucuronate. myo-Inositol + Oxygen <=> D-Glucuronate + H2O (R01184, EC 1.13.99.1). Catalysed by inositol oxygenase: miox (122561768).
(2) D-Glucuronate <=> D-Glucuronate 1-phosphate. ATP + D-Glucuronate <=> ADP + D-Glucuronate 1-phosphate (R01476, EC 2.7.1.43). Catalysed by glucuronokinase: gkup (122540601).
(3) D-Glucuronate 1-phosphate => UDP-glucuronate. Reaction R01381. No gene is listed for this step.

Further reactions:
* UDP-glucuronate => D-Glucuronate. UDP-glucuronate + H2O <=> UDP + D-Glucuronate (R08615, EC 2.4.1.17). Catalysed by glucuronosyltransferase: 122556861, 122540942, 122540943, 122540944, 122540945, 122540946, 122540948, 122551392, 122551393, ugt2a5, 122542355.
* D-Glucuronolactone <=> D-Glucarate. D-Glucuronolactone + NAD+ + 2 H2O <=> D-Glucarate + NADH + H+ (R02957, EC 1.2.1.3). Catalysed by aldehyde dehydrogenase (NAD+): 122562400, 122563925, 122563929, aldh16a1 (122542182); aldehyde dehydrogenase family 9 member A1: 122554585; aldehyde dehydrogenase family 7 member A1: aldh7a1 (122560822).
* 2,5-Dioxopentanoate <=> 2-Oxoglutarate. 2,5-Dioxopentanoate + NADP+ + H2O <=> 2-Oxoglutarate + NADPH + H+ (R00264, EC 1.2.1.3). Catalysed by aldehyde dehydrogenase (NAD+): 122562400, 122563925, 122563929, aldh16a1.

Compounds on the reference map, across all species:
Pyruvate; 2-Oxoglutarate; UDP-glucose; Ascorbate; GDP-mannose; myo-Inositol; UDP-glucuronate; D-Glucuronate; D-Arabinose; D-Xylulose 5-phosphate; L-Arabinose; D-Galacturonate; 2,5-Dioxopentanoate; L-Arabinonate; D-Tagaturonate; UDP-D-galacturonate; 3-Dehydro-L-gulonate; D-Arabinono-1,4-lactone; 5-Dehydro-4-deoxy-D-glucarate; 2-Dehydro-3-deoxy-L-arabinonate; L-Gulonate; D-Glucarate; D-Arabinonate; D-Galactarate; L-Gulono-1,4-lactone; Monodehydroascorbate; L-Ribulose 5-phosphate; L-Arabinono-1,4-lactone; L-Galactono-1,4-lactone; 2-Hydroxy-3-oxopropanoate; Threonate; L-Galactose; GDP-L-galactose; D-Glucuronolactone; beta-D-Glucuronoside; 3-Dehydro-L-threonate; L-xylo-Hexulonolactone; L-Xylulose 5-phosphate; 2-Dehydro-3-deoxy-D-xylonate; 2-Dehydro-3-deoxy-D-glucarate; 1-Phospho-alpha-D-galacturonate; (4R,5S)-4,5,6-Trihydroxy-2,3-dioxohexanoate; D-Glucuronate 1-phosphate; L-Xylonate; L-Lyxonate; Dehydroascorbate; Dehydro-D-arabinono-1,4-lactone; 3-Dehydro-L-gulonate 6-phosphate; L-Gulose; L-Gulose 1-phosphate; GDP-L-gulose; beta-L-Galactose 1-phosphate; L-Galactonate; L-Ascorbate 6-phosphate; D-Galactaro-1,5-lactone; D-Galactaro-1,4-lactone; L-Galactono-1,5-lactone

This pathway is Ascorbate and aldarate metabolism - Chiloscyllium plagiosum (whitespotted bambooshark).
KEGG pathway cpla00053
Class: Metabolism > Carbohydrate metabolism

Modules complete in this genome:
* Ascorbate biosynthesis, animals, glucose-1P => ascorbate (M00129)

Related pathways:
* Citrate cycle (TCA cycle); Pentose and glucuronate interconversions; Fructose and mannose metabolism; Amino sugar and nucleotide sugar metabolism; Glyoxylate and dicarboxylate metabolism
